Organism: Sulfitobacter donghicola DSW-25 = KCTC 12864 = JCM 14565. Proteins placed by automatic annotation (unreviewed entries).

Sub-pathway: L-valine from pyruvate
Step 1 of 4: acetolactate synthase (EC 2.2.1.6). Genes: DSW25_04330 (A0A073IDY0), DSW25_04340 (A0A073IEG5)
  2 pyruvate + H(+) = (2S)-2-acetolactate + CO2 [RHEA:25249]
Step 2 of 4: ketol-acid reductoisomerase (NADP(+)) (EC 1.1.1.86); ketol-acid reductoisomerase [NAD(P)(+)] (EC 1.1.1.383). Genes: ilvC (DSW25_07440, A0A073IKN4)
  (2R)-2,3-dihydroxy-3-methylbutanoate + NADP(+) = (2S)-2-acetolactate + NADPH + H(+) [RHEA:22068]
  (2R,3R)-2,3-dihydroxy-3-methylpentanoate + NADP(+) = (S)-2-ethyl-2-hydroxy-3-oxobutanoate + NADPH + H(+) [RHEA:13493]
Step 3 of 4: dihydroxy-acid dehydratase (EC 4.2.1.9). Genes: ilvD (DSW25_00740, A0A073IYM4)
  (2R,3R)-2,3-dihydroxy-3-methylpentanoate = (S)-3-methyl-2-oxopentanoate + H2O [RHEA:27694]
  (2R)-2,3-dihydroxy-3-methylbutanoate = 3-methyl-2-oxobutanoate + H2O [RHEA:24809]
Step 4 of 4: branched-chain-amino-acid transaminase (EC 2.6.1.42). Genes: ilvE (DSW25_02215, A0A073IMC8)
  L-isoleucine + 2-oxoglutarate = (S)-3-methyl-2-oxopentanoate + L-glutamate [RHEA:24801]
  L-valine + 2-oxoglutarate = 3-methyl-2-oxobutanoate + L-glutamate [RHEA:24813]
  L-leucine + 2-oxoglutarate = 4-methyl-2-oxopentanoate + L-glutamate [RHEA:18321]

Pathway: L-valine biosynthesis (amino-acid biosynthesis) in Sulfitobacter donghicola DSW-25 = KCTC 12864 = JCM 14565.
